AGORA2 Paenibacillus ihuae GD6: Cell wall biosynthesis
Organism: Paenibacillus ihuae GD6
63 reactions and 23 genes.
Reactions are grouped by the subsystem they have in other AGORA2 strains.

1. CDP-glycerol polyglycerophosphate glycerophosphotransferase
   N-Acetyl-beta-D-mannosaminyl-1,4-N-acetyl-D- glucosaminyldiphosphoundecaprenol + 45 CDPglycerol <=> 45 CMP + 45 proton + Prenol-45n teichoic acid  (cytoplasm)

2. D-alanine-polyphosphoribitol ligase
   45 D-alanine + 45 ATP + Prenol-45n teichoic acid => 45 AMP + 45 Water + 45 Diphosphate + Prenol-45n teichoic acid-alanine substituted  (cytoplasm)

3. Teichoic acid D-alanine substituted export
   Peptidoglycan polymer (n-1 subunits) + Prenol-45n teichoic acid-alanine substituted <=> glycerol teichoic acid (n=45), linked, D-ala substituted + Undecaprenyl phosphate  (cytoplasm)
   Genes: AQR02_RS19855 and AQR02_RS19850

4. UDP-N-acetylglucosamine:undecaprenylphosphate N-acetylglucosamine -1-phosphate transferase, EC 2.7.8.33
   UDP-N-acetyl-alpha-D-glucosamine(2-) + Undecaprenyl phosphate => UMP + Undecaprenyl diphospho N-acetyl-glucosamine  (cytoplasm)
   Genes: AQR02_RS00685 or AQR02_RS20340

5. Minor teichoic acid synthesis (n=30)
   Water + 30 UDP-N-acetyl-D-galactosamine(2-) + 30 UDPglucose <=> minor teichoic acid (acetylgalactosamine glucose phosphate, n=30) + 30 UDP + 30 UMP  (cytoplasm)

6. phospho-N-acetylmuramoyl-pentapeptide-transferase (gamma-glutamate), EC 2.7.8.13
   UDP-N-acetylmuramoyl-L-alanyl-gamma-D-glutamyl-L-lysyl-D-alanyl-D-alanine + Undecaprenyl phosphate => Undecaprenyl-diphospho-N-acetylmuramoyl-L-alanyl-gamma-D-glutamyl-L-lysyl-D-alanyl-D-alanine + UMP  (cytoplasm)
   Genes: AQR02_RS18595

7. UDP-N-acetylglucosamine-N-acetylmuramyl-(pentapeptide)pyrophosphoryl-undecaprenol N-acetylglucosamine transferase, EC 2.4.1.227
   Undecaprenyl-diphospho-N-acetylmuramoyl-L-alanyl-gamma-D-glutamyl-L-lysyl-D-alanyl-D-alanine + UDP-N-acetyl-alpha-D-glucosamine(2-) => proton + Undecaprenyl-diphospho-N-acetylmuramoyl-(N-acetylglucosamine)-L-alanyl-gamma-D-glutamyl-L-lysyl-D-alanyl-D-alanine + UDP  (cytoplasm)
   Genes: AQR02_RS18580

8. glutamine synthetase (uaaGgla), EC 6.3.1.2
   ATP + Ammonium + Undecaprenyl-diphospho-N-acetylmuramoyl-(N-acetylglucosamine)-L-alanyl-gamma-D-glutamyl-L-lysyl-D-alanyl-D-alanine => ADP + proton + hydrogenphosphate + Undecaprenyl-diphospho-N-acetylmuramoyl-(N-acetylglucosamine)-L-alanyl-D-isoglutaminyl-L-lysyl-D-alanyl-D-alanine  (cytoplasm)
   Genes: AQR02_RS13215 or AQR02_RS05430

9. phospho-N-acetylmuramoyl-pentapeptide-transferase (meso-2,6-diaminopimelate), EC 2.7.8.13
   Undecaprenyl phosphate + UDP-N-acetylmuramoyl-L-alanyl-D-glutamyl-meso-2,6-diaminopimeloyl-D-alanyl-D-alanine => Undecaprenyl-diphospho-N-acetylmuramoyl-L-alanyl-D-glutamyl-meso-2,6-diaminopimeloyl-D-alanyl-D-alanine + UMP  (cytoplasm)
   Genes: AQR02_RS18595

10. UDP-N-acetylglucosamine-N-acetylmuramyl-(pentapeptide)pyrophosphoryl-undecaprenol N-acetylglucosamine transferase, EC 2.4.1.227
   UDP-N-acetyl-alpha-D-glucosamine(2-) + Undecaprenyl-diphospho-N-acetylmuramoyl-L-alanyl-D-glutamyl-meso-2,6-diaminopimeloyl-D-alanyl-D-alanine => proton + Undecaprenyl-diphospho-N-acetylmuramoyl-(N-acetylglucosamine)-L-ala-D-glu-meso-2,6-diaminopimeloyl-D-ala-D-ala + UDP  (cytoplasm)
   Genes: AQR02_RS18580

11. glutamine synthetase (uaagmda), EC 6.3.1.2
   ATP + Ammonium + Undecaprenyl-diphospho-N-acetylmuramoyl-(N-acetylglucosamine)-L-ala-D-glu-meso-2,6-diaminopimeloyl-D-ala-D-ala => ADP + proton + hydrogenphosphate + Undecaprenyl-diphospho-N-acetylmuramoyl-(N-acetylglucosamine)-L-alanyl-D-glutaminyl-meso-2,6-diaminopimeloyl-D-alanyl-D-alanine  (cytoplasm)
   Genes: AQR02_RS13215 or AQR02_RS05430

12. Peptidoglycan subunit synthesis
   Peptidoglycan polymer (n-1 subunits) + proton + Undecaprenyl-diphospho-N-acetylmuramoyl-(N-acetylglucosamine)-L-ala-D-glu-meso-2,6-diaminopimeloyl-D-ala-D-ala => Peptidoglycan polymer (n subunits) + Carbon dioxide + Undecaprenyl diphosphate  (cytoplasm)
   Genes: AQR02_RS30765 or AQR02_RS13260 or AQR02_RS08570

13. undecaprenyl-diphosphatase, EC 3.6.1.27
   Water + Undecaprenyl diphosphate => proton + hydrogenphosphate + Undecaprenyl phosphate  (cytoplasm)
   Genes: AQR02_RS05825

14. Teichoic acid glucose substituted export
   Peptidoglycan polymer (n-1 subunits) + Prenol-45n teichoic acid-glucose substituted <=> glycerol teichoic acid (n=45), linked, glucose substituted + Undecaprenyl phosphate  (cytoplasm)
   Genes: AQR02_RS19855 and AQR02_RS19850

15. Teichoic acid unsubstituted export
   Peptidoglycan polymer (n-1 subunits) + Prenol-45n teichoic acid <=> glycerol teichoic acid (n=45), linked, unsubstituted + Undecaprenyl phosphate  (cytoplasm)
   Genes: AQR02_RS19850 and AQR02_RS19855

16. Polyglycerol-phosphate alpha-glucosyltransferase
   Prenol-45n teichoic acid + 45 UDPglucose <=> 45 proton + Prenol-45n teichoic acid-glucose substituted + 45 UDP  (cytoplasm)

17. Ethanolamine ammonia-lyase, EC 4.3.1.7
   Ethanolamine => Acetaldehyde + Ammonium  (cytoplasm)
   Genes: AQR02_RS08685

18. glucosamine-1-phosphate N-acetyltransferase, EC 2.3.1.157
   Acetyl-CoA + D-Glucosamine 1-phosphate => N-Acetyl-D-glucosamine 1-phosphate + Coenzyme A + proton  (cytoplasm)
   Genes: AQR02_RS30525 and AQR02_RS30525

19. glutamine synthetase (uaaAgld), EC 6.3.1.2
   ATP + Ammonium + Undecaprenyl-diphospho-N-acetylmuramoyl-(N-acetylglucosamine)-L-alanyl-D-glutamyl-L-lysyl-D-alanyl-D-alanine => ADP + proton + hydrogenphosphate + Undecaprenyl-diphospho-N-acetylmuramoyl-(N-acetylglucosamine)-L-alanyl-D-glutaminyl-L-lysyl-D-alanyl-D-alanine  (cytoplasm)
   Genes: AQR02_RS05430 or AQR02_RS13215

20. Hexadecanoyl(palmitoyl)-glycerol-3-phosphate O-acyltransferase
   Glycerol 3-phosphate + fa6coa,Iso-C16:0 CoA Isohexadecanoyl-CoA <=> 1-hexadecanoyl-sn-glycerol 3-phosphate + Coenzyme A  (cytoplasm)
   Genes: unknown gene and AQR02_RS16260

21. isoheptadecanoyl-UDP-glucosyltransferase (monoglucosyl)
   1,2-Diisoheptadecanoyl-sn-glycerol + UDPglucose <=> proton + Monoglucosyl-1,2 diisoheptadecanoylglycerol + UDP  (cytoplasm)
   Genes: AQR02_RS01040

22. isoheptadecanoyl-UDP-glucosyltransferase (diglucosyl)
   Monoglucosyl-1,2 diisoheptadecanoylglycerol + UDPglucose <=> Diglucosyl-1,2 diisoheptadecanoylglycerol + proton + UDP  (cytoplasm)
   Genes: AQR02_RS01040

23. isoheptadecanoyl-lipoteichoic acid synthesis (n=24), linked, unsubstituted, EC 2.7.8.12
   24 CDPglycerol + Diglucosyl-1,2 diisoheptadecanoylglycerol <=> 24 CMP + 24 proton + Isoheptadecanoyllipoteichoic acid (n=24), linked, unsubstituted  (cytoplasm)

24. Isoheptadecanoyl-lipoteichoic acid synthesis n=24 linked glucose substituted
   Isoheptadecanoyllipoteichoic acid (n=24), linked, unsubstituted + 24 UDPglucose <=> 24 proton + Isoheptadecanoyllipoteichoic acid (n=24), linked, glucose substituted + 24 UDP  (cytoplasm)

25. Isoheptadecanoyl-lipoteichoic acid synthesis n=24 unlinked D-alanine substituted
   24 D-alanine + 24 ATP + Isoheptadecanoyllipoteichoic acid (n=24), linked, unsubstituted => 24 AMP + 24 Water + Isoheptadecanoyllipoteichoic acid (n=24), linked, D-alanine substituted + 24 Diphosphate  (cytoplasm)

26. isoheptadecanoyl-lipoteichoic acid synthesis (n=24), linked, N-acetylglucosamine substituted, EC 2.7.8.-
   Isoheptadecanoyllipoteichoic acid (n=24), linked, unsubstituted + 24 UDP-N-acetyl-alpha-D-glucosamine(2-) <=> 24 proton + Isoheptadecanoyllipoteichoic acid (n=24), linked, N-acetyl-D-glucosamine + 24 UDP  (cytoplasm)
   Genes: AQR02_RS00685 or AQR02_RS20340

27. isopentadecanoyl-UDP-glucosyltransferase (monoglucosyl)
   1,2-Diisopentadecanoyl-sn-glycerol + UDPglucose <=> proton + Monoglucosyl-1,2 diisopentadecanoylglycerol + UDP  (cytoplasm)
   Genes: AQR02_RS01040

28. isopentadecanoyl-UDP-glucosyltransferase (diglucosyl)
   Monoglucosyl-1,2 diisopentadecanoylglycerol + UDPglucose <=> Diglucosyl-1,2 diisopentadecanoylglycerol + proton + UDP  (cytoplasm)
   Genes: AQR02_RS01040

29. isotetradecanoyl-UDP-glucosyltransferase (monoglucosyl)
   1,2-Diisotetradecanoyl-sn-glycerol + UDPglucose <=> proton + Monoglucosyl-1,2 diisotetradecanoylglycerol + UDP  (cytoplasm)
   Genes: AQR02_RS01040

30. isotetradecanoyl-UDP-glucosyltransferase (diglucosyl)
   Monoglucosyl-1,2 diisotetradecanoylglycerol + UDPglucose <=> Diglucosyl-1,2 diisotetradecanoylglycerol + proton + UDP  (cytoplasm)
   Genes: AQR02_RS01040

31. isohexadecanoyl-UDP-glucosyltransferase (monoglucosyl)
   1,2-Diisohexadecanoyl-sn-glycerol + UDPglucose <=> proton + Monoglucosyl-1,2 diisohexadecanoylglycerol + UDP  (cytoplasm)
   Genes: AQR02_RS01040

32. isohexadecanoyl-UDP-glucosyltransferase (diglucosyl)
   Monoglucosyl-1,2 diisohexadecanoylglycerol + UDPglucose <=> Diglucosyl-1,2 diisohexadecanoylglycerol + proton + UDP  (cytoplasm)
   Genes: AQR02_RS01040

33. Myristoyl-UDP-glucosyltransferase monoglucosyl
   1,2-Diacyl-sn-glycerol (ditetradecanoyl, n-C14:0) + UDPglucose <=> proton + Monoglucosyl-1,2 dimyristoylglycerol + UDP  (cytoplasm)
   Genes: AQR02_RS01040

34. Myristoyl-UDP-glucosyltransferase diglucosyl
   Monoglucosyl-1,2 dimyristoylglycerol + UDPglucose <=> Diglucosyl-1,2 dimyristoylglycerol + proton + UDP  (cytoplasm)
   Genes: AQR02_RS01040

35. phosphoglucosamine mutase, EC 5.4.2.10
   D-Glucosamine 1-phosphate <=> D-Glucosamine 6-phosphate  (cytoplasm)
   Genes: AQR02_RS27675

36. Palmitoyl-UDP-glucosyltransferase monoglucosyl
   1,2-Diacyl-sn-glycerol (dihexadecanoyl, n-C16:0) + UDPglucose <=> proton + Monoglucosyl-1,2 dipalmitoylglycerol + UDP  (cytoplasm)
   Genes: AQR02_RS01040

37. Palmitoyl-UDP-glucosyltransferase diglucosyl
   Monoglucosyl-1,2 dipalmitoylglycerol + UDPglucose <=> Diglucosyl-1,2 dipalmitoylglycerol + proton + UDP  (cytoplasm)
   Genes: AQR02_RS01040

38. Stearoyl-glycerol-3-phosphate O-acyltransferase
   Glycerol 3-phosphate + Stearoyl-CoA (n-C18:0CoA) => 1-octadecanoyl-sn-glycerol 3-phosphate + Coenzyme A  (cytoplasm)
   Genes: unknown gene and AQR02_RS16260

39. Stearoyl-UDP-glucosyltransferase monoglucosyl
   1,2-Diacyl-sn-glycerol (dioctadecanoyl, n-C18:0) + UDPglucose => proton + Monoglucosyl-1,2 distearoylglycerol + UDP  (cytoplasm)
   Genes: AQR02_RS01040

40. Stearoyl-UDP-glucosyltransferase diglucosyl
   Monoglucosyl-1,2 distearoylglycerol + UDPglucose => Diglucosyl-1,2 distearoylglycerol + proton + UDP  (cytoplasm)
   Genes: AQR02_RS01040

41. stearoyl-lipoteichoic acid synthesis (n=24), linked, unsubstituted, EC 2.7.8.12
   24 CDPglycerol + Diglucosyl-1,2 distearoylglycerol <=> 24 CMP + 24 proton + Stearoyllipoteichoic acid (n=24), linked, unsubstituted  (cytoplasm)

42. Stearoyl-lipoteichoic acsd synthesis n=24 linked glucose substituted
   Stearoyllipoteichoic acid (n=24), linked, unsubstituted + 24 UDPglucose <=> 24 proton + Stearoyllipoteichoic acid (n=24), linked, glucose substituted + 24 UDP  (cytoplasm)

43. Stearoyl-lipoteichoic acid synthesis n=24 unlinked D-alanine substituted
   24 D-alanine + 24 ATP + Stearoyllipoteichoic acid (n=24), linked, unsubstituted => 24 AMP + 24 Water + 24 Diphosphate + Stearoyllipoteichoic acid (n=24), linked, D-alanine substituted  (cytoplasm)

44. stearoyl-lipoteichoic acid synthesis (n=24), linked, N-acetylglucosamine substituted, EC 2.7.8.-
   Stearoyllipoteichoic acid (n=24), linked, unsubstituted + 24 UDP-N-acetyl-alpha-D-glucosamine(2-) <=> 24 proton + Stearoyllipoteichoic acid (n=24), linked, N-acetyl-D-glucosamine + 24 UDP  (cytoplasm)
   Genes: AQR02_RS20340 or AQR02_RS00685

45. Tetradecanoyl-CoA(myristoyl)-glycerol-3-phosphate O-acyltransferase
   Glycerol 3-phosphate + Tetradecanoyl-CoA (n-C14:0CoA) <=> 1-tetradecanoyl-sn-glycerol 3-phosphate + Coenzyme A  (cytoplasm)
   Genes: unknown gene and AQR02_RS16260

46. DTDP-4-Dehydrorhamnose 3, 5-Epimerase, EC 5.1.3.13
   dTDP-4-dehydro-6-deoxy-alpha-D-glucose(2-) => dTDP-4-dehydro-6-deoxy-L-mannose(2-)  (cytoplasm)
   Genes: AQR02_RS19885

47. anteisoheptadecanoyl-lipoteichoic acid synthesis (n=24), linked, unsubstituted, EC 2.7.8.12
   24 CDPglycerol + Diglucosyl-1,2 dianteisoheptadecanoylglycerol <=> Anteisoheptadecanoyllipoteichoic acid (n=24), linked, unsubstituted + 24 CMP + 24 proton  (cytoplasm)

48. Anteisoheptadecanoyl-lipoteichoic acid synthesis n=24 linked glucose substituted
   Anteisoheptadecanoyllipoteichoic acid (n=24), linked, unsubstituted + 24 UDPglucose <=> Anteisoheptadecanoyllipoteichoic acid (n=24), linked, glucose substituted + 24 proton + 24 UDP  (cytoplasm)

49. Anteisoheptadecanoyl-lipoteichoic acid synthesis n=24 unlinked D-alanine substituted
   Anteisoheptadecanoyllipoteichoic acid (n=24), linked, unsubstituted + 24 D-alanine + 24 ATP => Anteisoheptadecanoyllipoteichoic acid (n=24), linked, D-alanine substituted + 24 AMP + 24 Water + 24 Diphosphate  (cytoplasm)

50. anteisoheptadecanoyl-lipoteichoic acid synthesis (n=24), linked, N-acetylglucosamine substituted, EC 2.7.8.-
   Anteisoheptadecanoyllipoteichoic acid (n=24), linked, unsubstituted + 24 UDP-N-acetyl-alpha-D-glucosamine(2-) <=> Anteisoheptadecanoyllipoteichoic acid (n=24), linked, N-acetyl-D-glucosamine + 24 proton + 24 UDP  (cytoplasm)
   Genes: AQR02_RS00685 or AQR02_RS20340

51. myristoyl-lipoteichoic acid synthesis (n=24), linked, N-acetylglucosamine substituted, EC 2.7.8.-
   Myristoyllipoteichoic acid (n=24), linked, unsubstituted + 24 UDP-N-acetyl-alpha-D-glucosamine(2-) <=> 24 proton + Myristoyllipoteichoic acid (n=24), linked, N-acetyl-D-glucosamine + 24 UDP  (cytoplasm)
   Genes: AQR02_RS20340 or AQR02_RS00685

52. palmitoyl-lipoteichoic acid synthesis (n=24), linked, N-acetylglucosamine substituted, EC 2.7.8.-
   Palmitoyllipoteichoic acid (n=24), linked, unsubstituted + 24 UDP-N-acetyl-alpha-D-glucosamine(2-) <=> 24 proton + Palmitoyllipoteichoic acid (n=24), linked, N-acetyl-D-glucosamine + 24 UDP  (cytoplasm)
   Genes: AQR02_RS00685 or AQR02_RS20340

53. anteisopentadecanoyl-lipoteichoic acid synthesis (n=24), linked, N-acetylglucosamine substituted, EC 2.7.8.-
   Anteisopentadecanoyllipoteichoic acid (n=24), linked, unsubstituted + 24 UDP-N-acetyl-alpha-D-glucosamine(2-) <=> Anteisopentadecanoyllipoteichoic acid (n=24), linked, N-acetyl-D-glucosamine + 24 proton + 24 UDP  (cytoplasm)
   Genes: AQR02_RS20340 or AQR02_RS00685

54. isotetradecanoyl-lipoteichoic acid synthesis (n=24), linked, N-acetylglucosamine substituted, EC 2.7.8.-
   Isotetradecanoyllipoteichoic acid (n=24), linked, unsubstituted + 24 UDP-N-acetyl-alpha-D-glucosamine(2-) <=> 24 proton + Isotetradecanoyllipoteichoic acid (n=24), linked, N-acetyl-D-glucosamine + 24 UDP  (cytoplasm)
   Genes: AQR02_RS00685 or AQR02_RS20340

55. isopentadecanoyl-lipoteichoic acid synthesis (n=24), linked, N-acetylglucosamine substituted, EC 2.7.8.-
   Isopentadecanoyllipoteichoic acid (n=24), linked, unsubstituted + 24 UDP-N-acetyl-alpha-D-glucosamine(2-) <=> 24 proton + Isopentadecanoyllipoteichoic acid (n=24), linked, N-acetyl-D-glucosamine + 24 UDP  (cytoplasm)
   Genes: AQR02_RS00685 or AQR02_RS20340

56. isohexadecanoyl-lipoteichoic acid synthesis (n=24), linked, N-acetylglucosamine substituted, EC 2.7.8.-
   Isohexadecanoyllipoteichoic acid (n=24), linked, unsubstituted + 24 UDP-N-acetyl-alpha-D-glucosamine(2-) <=> 24 proton + Isohexadecanoyllipoteichoic acid (n=24), linked, N-acetyl-D-glucosamine + 24 UDP  (cytoplasm)
   Genes: AQR02_RS00685 or AQR02_RS20340

57. UDP-N-acetylenolpyruvoylglucosamine reductase, EC 1.1.1.158
   proton + Nicotinamide adenine dinucleotide phosphate - reduced + UDP-N-acetyl-3-O-(1-carboxyvinyl)-D-glucosamine => Nicotinamide adenine dinucleotide phosphate + UDP-N-acetylmuramate  (cytoplasm)
   Genes: AQR02_RS12620

58. UDP-N-acetylmuramoyl-L-alanine synthetase, EC 6.3.2.8
   L-alanine + ATP + UDP-N-acetylmuramate => ADP + proton + hydrogenphosphate + UDP-N-acetylmuramoyl-L-alanine  (cytoplasm)
   Genes: AQR02_RS22740

59. UDP-N-acetylmuramoyl-L-alanyl-D-glutamate synthetase, EC 6.3.2.9
   ATP + D-Glutamate + UDP-N-acetylmuramoyl-L-alanine => ADP + proton + hydrogenphosphate + UDP-N-acetylmuramoyl-L-alanyl-D-glutamate  (cytoplasm)
   Genes: AQR02_RS18590

60. UDP-N-acetylmuramoyl-L-alanyl-D-glutamyl-meso-2,6-diaminopimelate synthetase, EC 6.3.2.13
   meso-2,6-Diaminoheptanedioate + ATP + UDP-N-acetylmuramoyl-L-alanyl-D-glutamate => ADP + proton + hydrogenphosphate + UDP-N-acetylmuramoyl-L-alanyl-D-gamma-glutamyl-meso-2,6-diaminopimelate  (cytoplasm)

61. UDP-N-acetylmuramoyl-L-alanyl-D-glutamyl-meso-2,6-diaminopimeloyl-D-alanyl-D-alanine synthetase, EC 6.3.2.15
   D-Alanyl-D-alanine + ATP + UDP-N-acetylmuramoyl-L-alanyl-D-gamma-glutamyl-meso-2,6-diaminopimelate => ADP + proton + hydrogenphosphate + UDP-N-acetylmuramoyl-L-alanyl-D-glutamyl-meso-2,6-diaminopimeloyl-D-alanyl-D-alanine  (cytoplasm)

62. Undecaprenyl diphosphate synthase, EC 2.5.1.31
   Farnesyl diphosphate + 8 Isopentenyl diphosphate => 8 Diphosphate + Undecaprenyl diphosphate  (cytoplasm)
   Genes: AQR02_RS14285

63. URFGTT, EC 2.1.1.-
   2-Octaprenyl-6-methoxy-1,4-benzoquinone + S-Adenosyl-L-methionine => 2-Octaprenyl-3-methyl-6-methoxy-1,4-benzoquinone + S-Adenosyl-L-homocysteine + proton  (cytoplasm)
   Genes: AQR02_RS10430